Organism: Nocardiopsis sinuspersici. Proteins placed by automatic annotation (unreviewed entries).

Sub-pathway: 5-aminolevulinate from L-glutamyl-tRNA(Glu)
Step 1 of 2: glutamyl-tRNA reductase (EC 1.2.1.70). Genes: hemA (NOSIN_19855, A0A1V3C507)
  (S)-4-amino-5-oxopentanoate + tRNA(Glu) + NADP(+) = L-glutamyl-tRNA(Glu) + NADPH + H(+) [RHEA:12344]
Step 2 of 2: glutamate-1-semialdehyde 2,1-aminomutase (EC 5.4.3.8). Genes: hemL (NOSIN_19820, A0A1V3C975)
  (S)-4-amino-5-oxopentanoate = 5-aminolevulinate [RHEA:14265]

Sub-pathway: coproporphyrinogen-III from 5-aminolevulinate
Step 1 of 4: porphobilinogen synthase (EC 4.2.1.24). Genes: NOSIN_19840 (A0A1V3C592)
  2 5-aminolevulinate = porphobilinogen + 2 H2O + H(+) [RHEA:24064]
Step 4 of 4: uroporphyrinogen decarboxylase (EC 4.1.1.37). Genes: hemE (NOSIN_12010, A0A1V3C1D2)
  uroporphyrinogen III + 4 H(+) = coproporphyrinogen III + 4 CO2 [RHEA:19865]

Pathway: protoporphyrin-IX biosynthesis (porphyrin-containing compound metabolism) in Nocardiopsis sinuspersici.
